Organism: Pseudomonas jilinensis. Proteins placed by automatic annotation (unreviewed entries).

Sub-pathway: 7,8-dihydroneopterin triphosphate from GTP
Step 1 of 1: GTP cyclohydrolase I (EC 3.5.4.16). Genes: folE (C2846_17950, A0A396RST1), folE2 (C2846_12235, A0A396RWF8)
  GTP + H2O = 7,8-dihydroneopterin 3'-triphosphate + formate + H(+) [RHEA:17473]

Pathway: 7,8-dihydroneopterin triphosphate biosynthesis (cofactor biosynthesis) in Pseudomonas jilinensis.
